D-Arginine and D-ornithine metabolism in Equus caballus
Subsystem of Path2Models BMID000000140317, a genome-scale metabolic model of Equus caballus. It holds 3 reactions and 1 gene.
The model assigns no subsystems; reactions are grouped by the KEGG pathway of their KEGG reaction, so a group may be only a fragment of its pathway. Arrows are two-way because the pipeline did not curate directions.

- NH4(+) + 5-amino-2-oxopentanoic acid zwitterion + hydrogen peroxide <-> D-ornithinium(1+) + H2O + dioxygen in the intracellular. D-Ornithine:oxygen oxidoreductase (deaminating) (EC 1.4.3.3), encoded by DAO.
- D-argininium(1+) + H2O + dioxygen <-> 5-guanidino-2-oxopentanoate + NH4(+) + hydrogen peroxide in the intracellular. D-Arginine:oxygen oxidoreductase (deaminating) (EC 1.4.3.3), encoded by DAO.
- D-ornithinium(1+) + a 2-oxocarboxylate <-> 5-amino-2-oxopentanoic acid zwitterion + a D-amino acid in the intracellular. D-Ornithine:2-oxoglutarate aminotransferase (EC 2.6.1.21), encoded by DAO.